Pathway: RNA degradation - Treponema phagedenis
KEGG pathway tphg03018
Organism: Treponema phagedenis (Prokaryotes > Bacteria > Spirochaetota > Treponema)
Derived from the reference map by orthology, which does not show that the pathway is active here.
Class: Genetic Information Processing > Folding, sorting and degradation

## Genes
* FUT81_10385: DEAD/DEAH box helicase [K03732; EC 5.6.2.7]
* eno (FUT81_00830): phosphopyruvate hydratase [K01689; EC 4.2.1.11]
* pnp (FUT81_03445): polyribonucleotide nucleotidyltransferase [K00962; EC 2.7.7.8]
* FUT81_04285: DEAD/DEAH box helicase [K05592; EC 5.6.2.7]
* recQ (FUT81_09355): DNA helicase RecQ [K03654; EC 5.6.2.4]
* FUT81_12075: ATP-dependent DNA helicase RecQ [K03654; EC 5.6.2.4]
* rho (FUT81_11175): transcription termination factor Rho [K03628]
* rny (FUT81_09100): ribonuclease Y [K18682; EC 3.1.-.-]
* FUT81_05415: ATP-dependent 6-phosphofructokinase [K00850; EC 2.7.1.11]
* dnaK (FUT81_04995): molecular chaperone DnaK [K04043]
* groL (FUT81_12030): chaperonin GroEL [K04077; EC 5.6.1.7]
* ppk1 (FUT81_11435): polyphosphate kinase 1 [K00937; EC 2.7.4.1]
* pcnB (FUT81_04385): polynucleotide adenylyltransferase PcnB [K00970; EC 2.7.7.19]
